Gut microbiome atlas model msp_1371: Vitamin B6 metabolism
Organism: unclassified Muribaculaceae (metagenomic species pangenome msp_1371)
8 reactions.
The model file names no subsystems; reactions are grouped by the subsystem or pathway that their identifiers have in BiGG, VMH, KEGG or MetaCyc, so a group may be only a fragment of its pathway.

1. ATP:pyridoxal 5'-phosphotransferase, EC 2.7.1.35
   ATP + Pyridoxal -> ADP + Pyridoxal phosphate  (cytosol)

2. ATP:pyridoxal 5'-phosphotransferase, EC 2.7.1.35
   ATP + Pyridoxol -> ADP + Pyridoxine phosphate  (cytosol)

3. ATP:pyridoxal 5'-phosphotransferase, EC 2.7.1.35
   ATP + PM -> ADP + Pyridoxamine phosphate  (cytosol)

4. O-Phospho-4-hydroxy-L-threonine:2-oxoglutarate aminotransferase, EC 2.6.1.52
   2-Oxoglutarate + 4-(Phosphonooxy)-threonine <-> L-Glutamate + 2-Oxo-3-hydroxy-4-phosphobutanoate  (cytosol)

5. O-Phospho-4-hydroxy-L-threonine phospho-lyase (adding water), EC 4.2.3.1
   H2O + 4-(Phosphonooxy)-threonine -> Phosphate + H+ + 4-Hydroxy-L-threonine  (cytosol)

6. NAD-dependent threonine 4-phosphate dehydrogenase, EC 1.1.1.262
   NAD + 4-(Phosphonooxy)-threonine <-> NADH + H+ + 2-Amino-3-oxo-4-phosphonooxybutyrate  (cytosol)

7. rxn05116
   H+ + 2-Amino-3-oxo-4-phosphonooxybutyrate -> CO2 + 3-Amino-2-oxopropyl phosphate  (cytosol)

8. pyridoxine 5'-phosphate synthase, EC 2.6.99.2
   1-deoxy-D-xylulose5-phosphate + 3-Amino-2-oxopropyl phosphate -> 2 H2O + Phosphate + 2 H+ + Pyridoxine phosphate  (cytosol)